A KEGG organism pathway
Organism: Dipodomys ordii (Ord's kangaroo rat) (Eukaryotes > Animals > Mammals > Rodents)
Derived from the reference map by orthology, which does not show that the pathway is active here.

Interactions and regulation (reference wiring, genes placed by orthology)
* Calcium cation activates Trpc1.
* Serotonin activates Htr2b/Htr2c/Htr2a.
* Htr2b/Htr2c/Htr2a activates Gnaq.
* Gnaq activates Plcb2 group (Plcb2, Plcb1, Plcb4, Plcb3).
* Plcb2 group activates D-myo-Inositol 1,4,5-trisphosphate.
* D-myo-Inositol 1,4,5-trisphosphate activates Itpr1/Itpr2/Itpr3.
* Serotonin activates Htr3b/Htr3a/105998348 [HTR3], Htr4/Htr6/Htr7, Htr1f group (Htr1f, Htr1a, Htr1e, Htr1d, Htr1b) and Htr5a/105988899 [HTR5].
* Htr2b/Htr2c/Htr2a activates Cacna1c group (Cacna1c, Cacna1d, Cacna1f, Cacna1s).
* Gnaq activates Pla2g4e group (Pla2g4e, Pla2g4d, Pla2g4a, Pla2g4c, 105981182 [PLA2G4]).
* Htr5a/105988899 [HTR5] activates Gnai1 group (Gnai1, Gnai2, Gnai3, Gnao1, Gnb1, Gnb2, Gnb3, Gnb5, Gng2, Gng3, Gng4, Gng5, Gng7, Gng8, Gng10, Gng11, Gng12, Gng13, Gngt1, Gngt2, 105983978 [GNG5], 105999255 [GNG12]).
* Gnai1 group activates Plcb2 group and Kcnj3 group (Kcnj3, Kcnj6, Kcnj9, Kcnj5).
* Gnai1 group inhibits Cacna1a/Cacna1b and Adcy5.
* Htr1f group activates Gnai1 group.
* Htr4/Htr6/Htr7 activates Gnas/105991667 [GNAS].
* Gnas/105991667 [GNAS] activates Adcy5.
* Diacylglycerol activates Prkca/Prkcb/Prkcg.
* Calcium cation activates Prkca/Prkcb/Prkcg.
* Ptgs1/Ptgs2 indirectly inhibits Adcy5.
* Prkca/Prkcb/Prkcg inhibits Casp3.
* Calcium cation indirectly activates Hras/Kras/Nras and Dusp1.
* Dusp1 inhibits Mapk3/Mapk1 by dephosphorylation.
* Mapk3/Mapk1 activates Prkca/Prkcb/Prkcg.
* Hras/Kras/Nras activates Araf/Braf/Raf1.
* Araf/Braf/Raf1 activates Map2k1.
* Map2k1 activates Mapk3/Mapk1 by phosphorylation.
* Rapgef3 activates 3',5'-Cyclic AMP.
* 3',5'-Cyclic AMP activates Prkacb/Prkaca.

Genes
* Maoa (105996673): amine oxidase [flavin-containing] A [K00274; EC 1.4.3.4]
* Maob (105996676): amine oxidase [flavin-containing] B [K00274; EC 1.4.3.4]
* 105983295: LOW QUALITY PROTEIN: arachidonate 12-lipoxygenase, 12S-type-like [K00458; EC 1.13.11.31]
* Alox12 (105983533): arachidonate 12-lipoxygenase, 12S-type [K00458; EC 1.13.11.31]
* 105983203: arachidonate 15-lipoxygenase-like [K00460; EC 1.13.11.33]
* 105983296: arachidonate 15-lipoxygenase-like [K00460; EC 1.13.11.33]
* 105983343: arachidonate 15-lipoxygenase-like isoform X1 [K00460; EC 1.13.11.33]
* Alox5 (106001013): arachidonate 5-lipoxygenase [K00461; EC 1.13.11.34]
* Tph2 (105988605): tryptophan 5-hydroxylase 2 isoform X1 [K00502; EC 1.14.16.4]
* Tph1 (105999169): tryptophan 5-hydroxylase 1 [K00502; EC 1.14.16.4]
* Ptgs1 (105996185): prostaglandin G/H synthase 1 [K00509; EC 1.14.99.1]
* Ddc (105991775): aromatic-L-amino-acid decarboxylase [K01593; EC 4.1.1.28, 4.1.1.105]
* Casp3 (105992928): caspase-3 [K02187; EC 3.4.22.56]
* Prkca (106003156): protein kinase C alpha type [K02677; EC 2.7.11.13]
* Hras (105998617): GTPase HRas isoform X1 [K02833]
* Htr1f (105991500): 5-hydroxytryptamine receptor 1 [K04153]
* Htr1a (105992405): 5-hydroxytryptamine receptor 1 [K04153]
* Htr1e (105998207): 5-hydroxytryptamine receptor 1 [K04153]
* Htr1d (105998740): 5-hydroxytryptamine receptor 1 [K04153]
* Htr1b (105999151): 5-hydroxytryptamine receptor 1 [K04153]
* Htr2b (105981411): 5-hydroxytryptamine receptor 2 [K04157]
* Htr2c (106000669): 5-hydroxytryptamine receptor 2 [K04157]
* Htr2a (106001508): 5-hydroxytryptamine receptor 2 [K04157]
* Htr4 (105992570): 5-hydroxytryptamine receptor 4 [K04160]
* 105988899: 5-hydroxytryptamine receptor 5 [K04161]
* Htr5a (105993863): 5-hydroxytryptamine receptor 5 [K04161]
* Htr6 (105998887): 5-hydroxytryptamine receptor 6 [K04162]
* Htr7 (105999367): 5-hydroxytryptamine receptor 7 [K04163]
* Cacna1a (105999228): voltage-dependent P/Q-type calcium channel subunit alpha-1A [K04344]
* Prkacb (105987133): cAMP-dependent protein kinase catalytic subunit beta isoform X1 [K04345; EC 2.7.11.11]
* Prkaca (105999274): cAMP-dependent protein kinase catalytic subunit alpha [K04345; EC 2.7.11.11]
* Gng12 (105988759): guanine nucleotide-binding protein G(I)/G(S)/G(O) subunit gamma-12 [K04347]
* 105999255: guanine nucleotide-binding protein G(I)/G(S)/G(O) subunit gamma-12 [K04347]
* Braf (105989470): serine/threonine-protein kinase B-raf [K04365; EC 2.7.11.1]
* Raf1 (105981244): RAF proto-oncogene serine/threonine-protein kinase [K04366; EC 2.7.11.1]
* Map2k1 (105981136): dual specificity mitogen-activated protein kinase kinase 1 [K04368; EC 2.7.12.2]
* Mapk3 (105981830): mitogen-activated protein kinase 3 [K04371; EC 2.7.11.24]
* Mapk1 (105997225): mitogen-activated protein kinase 1 [K04371; EC 2.7.11.24]
* App (105996812): amyloid beta A4 protein [K04520]
* Gnao1 (105994456): guanine nucleotide-binding protein G(o) subunit alpha [K04534]
* Gnb1 (105999584): guanine nucleotide-binding protein G(I)/G(S)/G(T) subunit beta-1 [K04536]
* Gnb2 (105997382): guanine nucleotide-binding protein G(I)/G(S)/G(T) subunit beta-2 [K04537]
* Gnb5 (105981056): guanine nucleotide-binding protein subunit beta-5 [K04539]
* Gng3 (105995510): guanine nucleotide-binding protein G(I)/G(S)/G(O) subunit gamma-3 [K04540]
* Gng4 (105984475): guanine nucleotide-binding protein G(I)/G(S)/G(O) subunit gamma-4 [K04541]
* 105983978: guanine nucleotide-binding protein G(I)/G(S)/G(O) subunit gamma-5 [K04542]
* Gng5 (105987029): guanine nucleotide-binding protein G(I)/G(S)/G(O) subunit gamma-5 [K04542]
* Gng7 (105990399): guanine nucleotide-binding protein G(I)/G(S)/G(O) subunit gamma-7 [K04543]
* Gng8 (105998082): guanine nucleotide-binding protein G(I)/G(S)/G(O) subunit gamma-8 [K04544]
* Gng10 (105990783): guanine nucleotide-binding protein G(I)/G(S)/G(O) subunit gamma-10 [K04545]
* Gng11 (105992918): guanine nucleotide-binding protein G(I)/G(S)/G(O) subunit gamma-11 [K04546]
* Gng13 (105982041): guanine nucleotide-binding protein G(I)/G(S)/G(O) subunit gamma-13 [K04547]
* Gngt1 (105992930): guanine nucleotide-binding protein G(T) subunit gamma-T1 [K04548]
* Gngt2 (106003014): guanine nucleotide-binding protein G(I)/G(S)/G(O) subunit gamma-T2 [K04549]
* Gnai1 (105992957): guanine nucleotide-binding protein G(i) subunit alpha [K04630]
* Gnai2 (105994573): guanine nucleotide-binding protein G(i) subunit alpha [K04630]
* Gnai3 (105997470): guanine nucleotide-binding protein G(i) subunit alpha [K04630]
* Gnas (105991666): guanine nucleotide-binding protein G(s) subunit alpha isoform X1 [K04632]
* 105991667: neuroendocrine secretory protein 55-like [K04632]
* Gnaq (105987253): guanine nucleotide-binding protein G(q) subunit alpha [K04634]
* Htr3b (105980611): 5-hydroxytryptamine receptor 3 [K04819]
* Htr3a (105980721): 5-hydroxytryptamine receptor 3 [K04819]
* 105998348: 5-hydroxytryptamine receptor 3 [K04819]
* Cacna1b (105995560): voltage-dependent N-type calcium channel subunit alpha-1B [K04849]
* Cacna1c (105991064): voltage-dependent L-type calcium channel subunit alpha-1C [K04850]
* Cacna1d (105996591): voltage-dependent L-type calcium channel subunit alpha-1D isoform X1 [K04851]
* Cacna1f (105997824): voltage-dependent L-type calcium channel subunit alpha-1F [K04853]
* Cacna1s (105986412): voltage-dependent L-type calcium channel subunit alpha-1S [K04857]
* Kcnd2 (105988363): potassium voltage-gated channel Shal-related subfamily D member 2 [K04892]
* Kcnn2 (105985459): potassium intermediate/small conductance calcium-activated channel subfamily N member 2 [K04943]
* Itpr1 (105981338): inositol 1,4,5-trisphosphate receptor type 1 isoform X1 [K04958]
* Itpr2 (106001099): inositol 1,4,5-trisphosphate receptor type 2 isoform X1 [K04959]
* Itpr3 (105999871): inositol 1,4,5-trisphosphate receptor type 3 isoform X1 [K04960]
* Trpc1 (105995976): transient receptor potential cation channel subfamily C member 1 [K04964]
* Kcnj3 (105994631): potassium inwardly-rectifying channel subfamily J member 3 [K04997]
* Kcnj5 (105980699): potassium inwardly-rectifying channel subfamily J member 5 [K04999]
* Kcnj6 (105994066): potassium inwardly-rectifying channel subfamily J member 6 [K05000]
* Kcnj9 (105996537): potassium inwardly-rectifying channel subfamily J member 9 [K05002]
* Slc6a4 (105985745): solute carrier family 6 (neurotransmitter transporter, serotonin) member 4 [K05037]
* Gabrb1 (105980221): gamma-aminobutyric acid receptor subunit beta [K05181]
* Gabrb3 (105982429): gamma-aminobutyric acid receptor subunit beta [K05181]
* Gabrb2 (105994984): gamma-aminobutyric acid receptor subunit beta [K05181]
* Plcb2 (105981148): 1-phosphatidylinositol 4,5-bisphosphate phosphodiesterase beta-2 [K05858; EC 3.1.4.11]
* Plcb1 (105981715): 1-phosphatidylinositol 4,5-bisphosphate phosphodiesterase beta-1 isoform X1 [K05858; EC 3.1.4.11]
* Plcb4 (105981749): 1-phosphatidylinositol 4,5-bisphosphate phosphodiesterase beta-4 [K05858; EC 3.1.4.11]
* Plcb3 (105989246): 1-phosphatidylinositol 4,5-bisphosphate phosphodiesterase beta-3 [K05858; EC 3.1.4.11]
* 105999354: cytochrome P450 2C26-like [K07413; EC 1.14.14.1]
* 105999358: cytochrome P450 2C5-like isoform X1 [K07413; EC 1.14.14.1]
* 105999359: cytochrome P450 2C5-like isoform X1 [K07413; EC 1.14.14.1]
* 105999360: cytochrome P450 2C55-like [K07413; EC 1.14.14.1]
* 105999362: cytochrome P450 2C19-like isoform X1 [K07413; EC 1.14.14.1]
* 105999363: LOW QUALITY PROTEIN: cytochrome P450 2C21-like [K07413; EC 1.14.14.1]
* 105999364: cytochrome P450 2C5-like isoform X1 [K07413; EC 1.14.14.1]
* 105999365: cytochrome P450 2C29-like isoform X1 [K07413; EC 1.14.14.1]
* 105999366: cytochrome P450 2C5-like isoform X1 [K07413; EC 1.14.14.1]
* 106001658: cytochrome P450 2C5-like [K07413; EC 1.14.14.1]
* 106001659: cytochrome P450 2C5-like isoform X1 [K07413; EC 1.14.14.1]
* 106001669: cytochrome P450 2C5-like [K07413; EC 1.14.14.1]
* 105992055: cytochrome P450 2D17-like [K07414; EC 1.14.14.1]
* 105992057: cytochrome P450 2D17-like isoform X1 [K07414; EC 1.14.14.1]
* 105992059: cytochrome P450 2D17-like [K07414; EC 1.14.14.1]
* 105989978: cytochrome P450 2J2-like [K07418; EC 1.14.14.1, 1.14.14.73, 1.14.14.74, 1.14.14.75]
* 105990009: cytochrome P450 2J2 [K07418; EC 1.14.14.1, 1.14.14.73, 1.14.14.74, 1.14.14.75]
* 105986095: cytochrome P450 4X1-like [K07428; EC 1.14.14.1]
* Gnb3 (105991079): guanine nucleotide-binding protein G(I)/G(S)/G(T) subunit beta-3 [K07825]
* Gng2 (105982679): guanine nucleotide-binding protein G(I)/G(S)/G(O) subunit gamma-2 [K07826]
* Kras (105992272): GTPase KRas isoform X1 [K07827]
* Nras (105991947): GTPase NRas [K07828]
* Rapgef3 (105987528): rap guanine nucleotide exchange factor 3 [K08014]
* Alox12b (105983341): arachidonate 12-lipoxygenase (R-type) [K08021; EC 1.13.11.-]
* Alox15b (105983401): arachidonate 15-lipoxygenase B isoform X1 [K08022; EC 1.13.11.33, 1.13.11.-]
* Adcy5 (105987907): adenylate cyclase type 5 [K08045; EC 4.6.1.1]
* Slc18a2 (105986707): MFS transporter, DHA1 family, solute carrier family 18 (vesicular amine transporter), member A1/2 [K08155]
* Slc18a1 (105992356): MFS transporter, DHA1 family, solute carrier family 18 (vesicular amine transporter), member A1/2 [K08155]
* Araf (106000303): serine/threonine-protein kinase A-Raf [K08845; EC 2.7.11.1]
* Ptgs2 (105989626): prostaglandin G/H synthase 2 [K11987; EC 1.14.99.1]
* Pla2g4e (105980999): cytosolic phospholipase A2 epsilon [K16342; EC 3.1.1.4]
* Pla2g4d (105981078): cytosolic phospholipase A2 delta [K16342; EC 3.1.1.4]
* 105981182: cytosolic phospholipase A2 beta-like [K16342; EC 3.1.1.4]
* Pla2g4a (105989682): cytosolic phospholipase A2 [K16342; EC 3.1.1.4]
* Pla2g4c (106000934): cytosolic phospholipase A2 gamma [K16342; EC 3.1.1.4]
* 105992056: cytochrome P450 2D6 isoform X1 [K17712; EC 1.14.14.1]
* 106001520: cytochrome P450 2C19-like [K17719; EC 1.14.14.51, 1.14.14.52, 1.14.14.53, 1.14.14.-]
* Prkcb (105981822): protein kinase C beta type [K19662; EC 2.7.11.13]
* Prkcg (105994311): protein kinase C gamma type isoform X1 [K19663; EC 2.7.11.13]
* Dusp1 (105985414): dual specificity protein phosphatase 1 [K21278; EC 3.1.3.16, 3.1.3.48]

Name of this pathway: Serotonergic synapse - Dipodomys ordii (Ord's kangaroo rat)
KEGG pathway dord04726
Class: Organismal Systems > Nervous system

Serotonin (5-Hydroxytryptamine, 5-HT) is a monoamine neurotransmitter that plays important roles in physiological functions such as learning and memory, emotion, sleep, pain, motor function and endocrine secretion, as well as in pathological states including abnormal mood and cognition. Once released from presynaptic axonal terminals, 5-HT binds to receptors, which have been divided into 7 subfamilies on the basis of conserved structures and signaling mechanisms. These families include the ionotropic 5-HT3 receptors and G-protein-coupled 5-HT receptors, the 5-HT1 (Gi /Go -coupled), 5-HT2(Gq-coupled), 5-HT4/6/7 (Gs-coupled) and 5-HT5 receptors. Presynaptically localized 5-HT1B receptors are thought to be the autoreceptors that suppress excess 5-HT release. 5-HT's actions are terminated by transporter- mediated reuptake into neurons, leading to catabolism by monoamine oxidase.
